Pathway: Propanoate metabolism - Culex quinquefasciatus (southern house mosquito)
KEGG pathway cqu00640
Organism: Culex quinquefasciatus (southern house mosquito) (Eukaryotes > Animals > Insects > Diptera)
Genes are placed on KEGG's reference pathway by orthology. The organism may not use every step.
Class: Metabolism > Carbohydrate metabolism

## Malonate semialdehyde pathway, propanoyl-CoA => acetyl-CoA (module M00013, complete in this genome)
(1) Propanoyl-CoA <=> Propenoyl-CoA. Electron-transferring flavoprotein + Propanoyl-CoA <=> Reduced electron-transferring flavoprotein + Propenoyl-CoA (R04432, EC 1.3.8.1). Catalysed by butyryl-CoA dehydrogenase: CpipJ_CPIJ010487, CpipJ_CPIJ011631, CpipJ_CPIJ011633. Alternatively: Propanoyl-CoA + Oxygen <=> Propenoyl-CoA + Hydrogen peroxide (R12356, EC 1.3.3.6). Catalysed by acyl-CoA oxidase: CpipJ_CPIJ001556, CpipJ_CPIJ003059, CpipJ_CPIJ003061, CpipJ_CPIJ003870, CpipJ_CPIJ006187.
(2) Propenoyl-CoA <=> 3-Hydroxypropionyl-CoA. 3-Hydroxypropionyl-CoA <=> Propenoyl-CoA + H2O (R03045, EC 4.2.1.17). Catalysed by enoyl-CoA hydratase: CpipJ_CPIJ006455, CpipJ_CPIJ014621; enoyl-CoA hydratase / long-chain 3-hydroxyacyl-CoA dehydrogenase: CpipJ_CPIJ020263.
(3) 3-Hydroxypropionyl-CoA => 3-Hydroxypropanoate. 3-Hydroxypropanoate + CoA <=> 3-Hydroxypropionyl-CoA + H2O (R03158, EC 3.1.2.4). Catalysed by 3-hydroxyisobutyryl-CoA hydrolase: CpipJ_CPIJ012030.
(4) 3-Hydroxypropanoate <=> 3-Oxopropanoate. 3-Hydroxypropanoate + NAD+ <=> 3-Oxopropanoate + NADH + H+ (R01608, EC 1.1.1.59). Catalysed by 3-hydroxyisobutyrate/3-hydroxypropionate dehydrogenase: CpipJ_CPIJ015209.
(5) 3-Oxopropanoate => Acetyl-CoA. 3-Oxopropanoate + CoA + NAD+ <=> Acetyl-CoA + CO2 + NADH + H+ (R00705, EC 1.2.1.18, 1.2.1.27). Catalysed by malonate-semialdehyde dehydrogenase (acetylating) / methylmalonate-semialdehyde dehydrogenase: CpipJ_CPIJ009984. Alternatively: 3-Oxopropanoate + CoA + NADP+ <=> Acetyl-CoA + CO2 + NADPH + H+ (R00706, EC 1.2.1.18). Catalysed by malonate-semialdehyde dehydrogenase (acetylating) / methylmalonate-semialdehyde dehydrogenase: CpipJ_CPIJ009984.

## Further reactions
  Propanoyl-CoA <=> Propionyladenylate. Propionyladenylate + CoA <=> AMP + Propanoyl-CoA (R00926, EC 6.2.1.1, 6.2.1.17). Catalysed by acetyl-CoA synthetase: CpipJ_CPIJ016639; propionyl-CoA synthetase: CpipJ_CPIJ011202, CpipJ_CPIJ012766.
  Propionyladenylate <=> Propanoate. ATP + Propanoate <=> Diphosphate + Propionyladenylate (R01354, EC 6.2.1.1, 6.2.1.17). Catalysed by acetyl-CoA synthetase: CpipJ_CPIJ016639; propionyl-CoA synthetase: CpipJ_CPIJ011202, CpipJ_CPIJ012766.
  Thiamin diphosphate + 2-Oxobutanoate => 2-(alpha-Hydroxypropyl)thiamine diphosphate. 2-Oxobutanoate + Thiamin diphosphate <=> 2-(alpha-Hydroxypropyl)thiamine diphosphate + CO2 (R10996, EC 1.2.4.4). Catalysed by 2-oxoisovalerate dehydrogenase E1 component subunit alpha: CpipJ_CPIJ011779; 2-oxoisovalerate dehydrogenase E1 component subunit beta: CpipJ_CPIJ014532.
  2-(alpha-Hydroxypropyl)thiamine diphosphate + Enzyme N6-(lipoyl)lysine <=> Enzyme N6-(S-propyldihydrolipoyl)lysine + Thiamin diphosphate (R10997, EC 1.2.4.4). Catalysed by 2-oxoisovalerate dehydrogenase E1 component subunit alpha: CpipJ_CPIJ011779; 2-oxoisovalerate dehydrogenase E1 component subunit beta: CpipJ_CPIJ014532.
  Enzyme N6-(S-propyldihydrolipoyl)lysine => Enzyme N6-(dihydrolipoyl)lysine + Propanoyl-CoA. Propanoyl-CoA + Enzyme N6-(dihydrolipoyl)lysine <=> CoA + Enzyme N6-(S-propyldihydrolipoyl)lysine (R10998, EC 2.3.1.168). Catalysed by 2-oxoisovalerate dehydrogenase E2 component (dihydrolipoyl transacylase): CpipJ_CPIJ006326.
  Enzyme N6-(dihydrolipoyl)lysine => Enzyme N6-(lipoyl)lysine. Enzyme N6-(dihydrolipoyl)lysine + NAD+ <=> Enzyme N6-(lipoyl)lysine + NADH + H+ (R07618, EC 1.8.1.4). Catalysed by dihydrolipoyl dehydrogenase: CpipJ_CPIJ013983, CpipJ_CPIJ019726.
  beta-Alanine <=> 3-Oxopropanoate. beta-Alanine + 2-Oxoglutarate <=> 3-Oxopropanoate + L-Glutamate (R00908, EC 2.6.1.19). Catalysed by 4-aminobutyrate aminotransferase / (S)-3-amino-2-methylpropionate transaminase: CpipJ_CPIJ008729.
  Acetyl-CoA => Malonyl-CoA. ATP + Acetyl-CoA + HCO3- <=> ADP + Orthophosphate + Malonyl-CoA (R00742, EC 6.4.1.2). Catalysed by acetyl-CoA carboxylase / biotin carboxylase 1: CpipJ_CPIJ005524.
  (S)-Methylmalonate semialdehyde => Propanoyl-CoA. (S)-Methylmalonate semialdehyde + CoA + NAD+ <=> Propanoyl-CoA + CO2 + NADH + H+ (R00935, EC 1.2.1.27). Catalysed by malonate-semialdehyde dehydrogenase (acetylating) / methylmalonate-semialdehyde dehydrogenase: CpipJ_CPIJ009984.
  Succinate <=> Succinyl-CoA. GTP + Succinate + CoA <=> GDP + Orthophosphate + Succinyl-CoA (R00432, EC 6.2.1.4). Catalysed by succinyl-CoA synthetase alpha subunit: CpipJ_CPIJ018673; succinyl-CoA synthetase beta subunit: CpipJ_CPIJ005779, CpipJ_CPIJ006157.
  2-Hydroxybutanoic acid <=> 2-Oxobutanoate. 2-Hydroxybutanoic acid + NAD+ <=> 2-Oxobutanoate + NADH + H+ (R01000, EC 1.1.1.27). Catalysed by L-lactate dehydrogenase: CpipJ_CPIJ014454, CpipJ_CPIJ016131.

## Compounds on the reference map, across all species
Acetyl-CoA; Oxaloacetate; Succinate; Thiamin diphosphate; Malonyl-CoA; Succinyl-CoA; beta-Alanine; Propanoyl-CoA; 2-Oxobutanoate; Glycerone phosphate; Propanoate; (S)-Lactate; 3-Oxopropanoate; (S)-Lactaldehyde; Propanal; Acrylic acid; Methylglyoxal; Propane-1,2-diol; (S)-Methylmalonyl-CoA; Propynoate; Lactoyl-CoA; Propenoyl-CoA; 3-Hydroxypropanoate; (R)-Methylmalonyl-CoA; Methylmalonate; 2-Methylcitrate; beta-Alanyl-CoA; Propanoyl phosphate; (Z)-But-2-ene-1,2,3-tricarboxylate; (2S,3R)-3-Hydroxybutane-1,2,3-tricarboxylate; Hydroxyacetone; 3-Hydroxypropionyl-CoA; Propane-1-ol; Propionyladenylate; 2-Hydroxybutanoic acid; 3-Oxopropionyl-CoA; (S)-Methylmalonate semialdehyde; Enzyme N6-(lipoyl)lysine; Enzyme N6-(dihydrolipoyl)lysine; 2-(alpha-Hydroxypropyl)thiamine diphosphate; Enzyme N6-(S-propyldihydrolipoyl)lysine; 2-Methyl-trans-aconitate

## Modules complete in this genome
  Malonate semialdehyde pathway, propanoyl-CoA => acetyl-CoA (M00013)

## Related pathways
  Glycolysis / Gluconeogenesis; Citrate cycle (TCA cycle); Glycine, serine and threonine metabolism; Cysteine and methionine metabolism; Valine, leucine and isoleucine degradation; beta-Alanine metabolism; Pyruvate metabolism; Pantothenate and CoA biosynthesis
